Organism: Limnohabitans curvus. Proteins placed by automatic annotation (unreviewed entries).

Member: 4-hydroxybenzoate polyprenyltransferase (EC 2.5.1.39). Genes: ubiA (B9Z44_08280, A0A315ERV8)
  all-trans-octaprenyl diphosphate + 4-hydroxybenzoate = 4-hydroxy-3-(all-trans-octaprenyl)benzoate + diphosphate [RHEA:27782]
Member: 2-methoxy-6-polyprenyl-1,4-benzoquinol methylase (EC 2.1.1.201); demethylmenaquinone methyltransferase (EC 2.1.1.163). Genes: ubiE (B9Z44_04845, A0A315EQ71)
  a 2-methoxy-6-(all-trans-polyprenyl)benzene-1,4-diol + S-adenosyl-L-methionine = a 5-methoxy-2-methyl-3-(all-trans-polyprenyl)benzene-1,4-diol + S-adenosyl-L-homocysteine + H(+) [RHEA:28286]
  a 2-demethylmenaquinol + S-adenosyl-L-methionine = a menaquinol + S-adenosyl-L-homocysteine + H(+) [RHEA:42640]
Member: 3-demethylubiquinol 3-O-methyltransferase (EC 2.1.1.64); 2-polyprenyl-6-hydroxyphenol methylase (EC 2.1.1.222). Genes: ubiG (B9Z44_02715, A0A315ERT2)
  a 3-demethylubiquinol + S-adenosyl-L-methionine = a ubiquinol + S-adenosyl-L-homocysteine + H(+) [RHEA:44380]
  a 3-(all-trans-polyprenyl)benzene-1,2-diol + S-adenosyl-L-methionine = a 2-methoxy-6-(all-trans-polyprenyl)phenol + S-adenosyl-L-homocysteine + H(+) [RHEA:31411]
Member: 3-demethoxyubiquinol 3-hydroxylase (EC 1.14.99.60). Genes: coq7 (B9Z44_09010, A0A315EPM4)
  a 5-methoxy-2-methyl-3-(all-trans-polyprenyl)benzene-1,4-diol + AH2 + O2 = a 3-demethylubiquinol + A + H2O [RHEA:50908]
Other members. Genes: ubiB (B9Z44_04830, A0A315EV49)

Pathway: ubiquinone biosynthesis (cofactor biosynthesis) in Limnohabitans curvus.
